Organism: Theobroma cacao
Source: PlantRegMap
Method: promoter scan with the factor's binding motif, no further support

Genes with the motif in their promoter (477):
Thecc1EG019706, Thecc1EG044888, Thecc1EG005085, Thecc1EG033994, Thecc1EG004365, Thecc1EG021591, Thecc1EG025815, Thecc1EG014277, Thecc1EG018709, Thecc1EG027498, Thecc1EG041024, Thecc1EG040316, Thecc1EG008555, Thecc1EG010886, Thecc1EG016453, Thecc1EG006774, Thecc1EG000983, Thecc1EG024162, Thecc1EG012487, Thecc1EG015339, Thecc1EG015029, Thecc1EG034112, Thecc1EG037050, Thecc1EG006540, Thecc1EG014343,
Thecc1EG027932, Thecc1EG000656, Thecc1EG001297, Thecc1EG029623, Thecc1EG006190, Thecc1EG033790, Thecc1EG006443, Thecc1EG022210, Thecc1EG029475, Thecc1EG040809, Thecc1EG036976, Thecc1EG035054, Thecc1EG016137, Thecc1EG035580, Thecc1EG034168, Thecc1EG045590, Thecc1EG007945, Thecc1EG041738, Thecc1EG021359, Thecc1EG033320, Thecc1EG012914, Thecc1EG021095, Thecc1EG015995, Thecc1EG035216, Thecc1EG026687,
Thecc1EG011163, Thecc1EG016679, Thecc1EG020569, Thecc1EG029159, Thecc1EG001707, Thecc1EG030199, Thecc1EG008317, Thecc1EG037814, Thecc1EG023087, Thecc1EG037665, Thecc1EG045049, Thecc1EG026394, Thecc1EG024161, Thecc1EG031534, Thecc1EG016993, Thecc1EG045464, Thecc1EG006248, Thecc1EG041052, Thecc1EG008873, Thecc1EG018710, Thecc1EG003828, Thecc1EG006772, Thecc1EG042706, Thecc1EG033976, Thecc1EG014652,
Thecc1EG026616, Thecc1EG016234, Thecc1EG007683, Thecc1EG021085, Thecc1EG016236, Thecc1EG037003, Thecc1EG022279, Thecc1EG024998, Thecc1EG034107, Thecc1EG006701, Thecc1EG037408, Thecc1EG006362, Thecc1EG029529, Thecc1EG001701, Thecc1EG029800, Thecc1EG001874, Thecc1EG037810, Thecc1EG006272, Thecc1EG025635, Thecc1EG014520, Thecc1EG000447, Thecc1EG008173, Thecc1EG016888, Thecc1EG042395, Thecc1EG034407,
Thecc1EG015921, Thecc1EG026260, Thecc1EG014876, Thecc1EG033979, Thecc1EG042165, Thecc1EG005351, Thecc1EG037982, Thecc1EG005774, Thecc1EG001382, Thecc1EG035360, Thecc1EG036542, Thecc1EG006950, Thecc1EG025191, Thecc1EG015188, Thecc1EG038072, Thecc1EG016719, Thecc1EG003924, Thecc1EG036860, Thecc1EG041392, Thecc1EG016720, Thecc1EG000815, Thecc1EG002347, Thecc1EG020449, Thecc1EG005609, Thecc1EG025460,
Thecc1EG042639, Thecc1EG038079, Thecc1EG027165, Thecc1EG001259, Thecc1EG000045, Thecc1EG000322, Thecc1EG009545, Thecc1EG039636, Thecc1EG022850, Thecc1EG012958, Thecc1EG035481, Thecc1EG035479, Thecc1EG007920, Thecc1EG020549, Thecc1EG019484, Thecc1EG019913, Thecc1EG039298, Thecc1EG024893, Thecc1EG000724, Thecc1EG026105, Thecc1EG004698, Thecc1EG037214, Thecc1EG004401, Thecc1EG020893, Thecc1EG021989,
Thecc1EG028936, Thecc1EG021363, Thecc1EG015222, Thecc1EG029387, Thecc1EG011909, Thecc1EG000758, Thecc1EG034487, Thecc1EG030916, Thecc1EG024228, Thecc1EG024365, Thecc1EG029879, Thecc1EG021246, Thecc1EG045482, Thecc1EG014831, Thecc1EG015809, Thecc1EG016300, Thecc1EG031087, Thecc1EG043902, Thecc1EG023381, Thecc1EG037233, Thecc1EG040664, Thecc1EG034237, Thecc1EG016678, Thecc1EG026643, Thecc1EG037934,
Thecc1EG012031, Thecc1EG014239, Thecc1EG030586, Thecc1EG016562, Thecc1EG005722, Thecc1EG038762, Thecc1EG028937, Thecc1EG042305, Thecc1EG021380, Thecc1EG004591, Thecc1EG042839, Thecc1EG012063, Thecc1EG022818, Thecc1EG005749, Thecc1EG027151, Thecc1EG021073, Thecc1EG011224, Thecc1EG041361, Thecc1EG000623, Thecc1EG007600, Thecc1EG028444, Thecc1EG029806, Thecc1EG027239, Thecc1EG019783, Thecc1EG007624,
Thecc1EG007751, Thecc1EG006490, Thecc1EG000300, Thecc1EG016517, Thecc1EG022307, Thecc1EG047060, Thecc1EG020368, Thecc1EG010818, Thecc1EG042785, Thecc1EG022695, Thecc1EG037633, Thecc1EG040652, Thecc1EG001179, Thecc1EG007435, Thecc1EG032365, Thecc1EG037145, Thecc1EG020334, Thecc1EG013957, Thecc1EG020383, Thecc1EG025791, Thecc1EG030036, Thecc1EG015581, Thecc1EG031892, Thecc1EG024595, Thecc1EG030894,
Thecc1EG028776, Thecc1EG011378, Thecc1EG046857, Thecc1EG000406, Thecc1EG032141, Thecc1EG006775, Thecc1EG016044, Thecc1EG026437, Thecc1EG041954, Thecc1EG021837, Thecc1EG037009, Thecc1EG030575, Thecc1EG030464, Thecc1EG046736, Thecc1EG025401, Thecc1EG037543, Thecc1EG037428, Thecc1EG030950, Thecc1EG015002, Thecc1EG025971, Thecc1EG011044, Thecc1EG045184, Thecc1EG022475, Thecc1EG022335, Thecc1EG029817,
Thecc1EG037511, Thecc1EG037071, Thecc1EG025400, Thecc1EG014211, Thecc1EG036912, Thecc1EG024838, Thecc1EG037018, Thecc1EG007563, Thecc1EG022234, Thecc1EG032594, Thecc1EG037295, Thecc1EG001899, Thecc1EG025322, Thecc1EG009204, Thecc1EG025731, Thecc1EG025797, Thecc1EG030198, Thecc1EG018936, Thecc1EG042199, Thecc1EG019491, Thecc1EG042071, Thecc1EG008738, Thecc1EG022851, Thecc1EG034404, Thecc1EG037592,
Thecc1EG031541, Thecc1EG000670, Thecc1EG029674, Thecc1EG042936, Thecc1EG021644, Thecc1EG001129, Thecc1EG015092, Thecc1EG030639, Thecc1EG026506, Thecc1EG042367, Thecc1EG006508, Thecc1EG006347, Thecc1EG016598, Thecc1EG015181, Thecc1EG032315, Thecc1EG024076, Thecc1EG042573, Thecc1EG045112, Thecc1EG004510, Thecc1EG001611, Thecc1EG045636, Thecc1EG002933, Thecc1EG003905, Thecc1EG002942, Thecc1EG042795,
Thecc1EG037335, Thecc1EG006908, Thecc1EG037502, Thecc1EG000448, Thecc1EG041734, Thecc1EG003253, Thecc1EG022398, Thecc1EG037510, Thecc1EG034022, Thecc1EG018798, Thecc1EG001596, Thecc1EG031400, Thecc1EG006270, Thecc1EG046219, Thecc1EG014672, Thecc1EG044868, Thecc1EG016477, Thecc1EG042746, Thecc1EG001890, Thecc1EG011908, Thecc1EG036806, Thecc1EG040101, Thecc1EG016651, Thecc1EG042539, Thecc1EG011115,
Thecc1EG030887, Thecc1EG015229, Thecc1EG046729, Thecc1EG000794, Thecc1EG010653, Thecc1EG001163, Thecc1EG044311, Thecc1EG035446, Thecc1EG000704, Thecc1EG005030, Thecc1EG016035, Thecc1EG007699, Thecc1EG030858, Thecc1EG036124, Thecc1EG018424, Thecc1EG000717, Thecc1EG034166, Thecc1EG036020, Thecc1EG007407, Thecc1EG039457, Thecc1EG020448, Thecc1EG042608, Thecc1EG025399, Thecc1EG031595, Thecc1EG034763,
Thecc1EG021951, Thecc1EG022639, Thecc1EG036616, Thecc1EG002756, Thecc1EG033921, Thecc1EG005809, Thecc1EG022690, Thecc1EG007408, Thecc1EG032564, Thecc1EG022567, Thecc1EG042607, Thecc1EG035383, Thecc1EG043701, Thecc1EG005140, Thecc1EG014712, Thecc1EG027229, Thecc1EG022189, Thecc1EG045481, Thecc1EG026822, Thecc1EG010966, Thecc1EG003204, Thecc1EG014953, Thecc1EG030257, Thecc1EG046816, Thecc1EG005555,
Thecc1EG029892, Thecc1EG014611, Thecc1EG038311, Thecc1EG000233, Thecc1EG042475, Thecc1EG028671, Thecc1EG027426, Thecc1EG011783, Thecc1EG043491, Thecc1EG044307, Thecc1EG027107, Thecc1EG014110, Thecc1EG001234, Thecc1EG004508, Thecc1EG044327, Thecc1EG036523, Thecc1EG008291, Thecc1EG007879, Thecc1EG026803, Thecc1EG015241, Thecc1EG018750, Thecc1EG004280, Thecc1EG044370, Thecc1EG031132, Thecc1EG043175,
Thecc1EG043533, Thecc1EG034374, Thecc1EG023382, Thecc1EG041768, Thecc1EG024937, Thecc1EG040521, Thecc1EG012483, Thecc1EG031463, Thecc1EG038713, Thecc1EG017957, Thecc1EG019702, Thecc1EG001376, Thecc1EG034091, Thecc1EG041630, Thecc1EG017152, Thecc1EG004229, Thecc1EG031399, Thecc1EG005267, Thecc1EG041878, Thecc1EG041432, Thecc1EG018923, Thecc1EG020044, Thecc1EG026435, Thecc1EG026320, Thecc1EG015706,
Thecc1EG014636, Thecc1EG023887, Thecc1EG016658, Thecc1EG043324, Thecc1EG034420, Thecc1EG006481, Thecc1EG005007, Thecc1EG011112, Thecc1EG040232, Thecc1EG004781, Thecc1EG018924, Thecc1EG024368, Thecc1EG002010, Thecc1EG038491, Thecc1EG015374, Thecc1EG036715, Thecc1EG000227, Thecc1EG016860, Thecc1EG025219, Thecc1EG040876, Thecc1EG035154, Thecc1EG021007, Thecc1EG001610, Thecc1EG020414, Thecc1EG015284,
Thecc1EG006308, Thecc1EG039201, Thecc1EG030463, Thecc1EG008242, Thecc1EG037232, Thecc1EG007215, Thecc1EG041526, Thecc1EG018680, Thecc1EG037467, Thecc1EG042058, Thecc1EG036887, Thecc1EG045561, Thecc1EG027141, Thecc1EG021441, Thecc1EG035146, Thecc1EG019375, Thecc1EG014594, Thecc1EG007642, Thecc1EG029766, Thecc1EG038846, Thecc1EG044731, Thecc1EG017168, Thecc1EG012095, Thecc1EG037862, Thecc1EG031295,
Thecc1EG016510, Thecc1EG014017

Regulon: Thecc1EG005074 targets
